Aromatic Acid Breakdown in Chitinophaga rupis DSM 21039
Subsystem of EMBL GEMs Chitinophaga rupis DSM 21039, a genome-scale metabolic model of Chitinophaga rupis DSM 21039. It holds 3 reactions and 2 genes.
The model file names no subsystems; reactions are grouped by the subsystem or pathway that their identifiers have in BiGG, VMH, KEGG or MetaCyc, so a group may be only a fragment of its pathway.

1. HPA permease (3HOXPACt2pp)
   H+ [periplasm] + 3 Hydroxyphenylacetic acid [periplasm] -> H+ [cytosol] + 3 Hydroxyphenylacetic acid [cytosol]
   Genes: WP_089919980.1

2. HPA monooxygenase (3HPAOX), EC 1.14.14.9
   H+ + NADH + O2 + 3 Hydroxyphenylacetic acid -> H2O + NAD+ + 3-4-Dihydroxyphenylacetate  (cytosol)

3. Phenylacetic acid transport via outer membrane porin (PACt1)
   Phenylacetic acid [extracellular space] <-> Phenylacetic acid [periplasm]
   Genes: WP_089920281.1

Genes: WP_089919980.1, WP_089920281.1